Pathway: Glyoxylate and dicarboxylate metabolism - Telluria mixta
KEGG pathway tmj00630
Organism: Telluria mixta (Prokaryotes > Bacteria > Betaproteobacteria > Telluria)
Projected from a reference pathway through KEGG orthologs, so not all of it need apply to this organism.
Class: Metabolism > Carbohydrate metabolism

[Glyoxylate cycle (module M00012, complete in this genome)]
(1) Acetyl-CoA + Oxaloacetate <=> Citrate. Citrate + CoA <=> Acetyl-CoA + H2O + Oxaloacetate (R00351, EC 2.3.3.1, 2.3.3.5). Catalysed by citrate synthase: gltA (P0M04_17195); 2-methylcitrate synthase: prpC (P0M04_00155).
(2) Citrate <=> cis-Aconitate. Citrate <=> cis-Aconitate + H2O (R01325, EC 4.2.1.3). Catalysed by aconitate hydratase: acnA (P0M04_17145); aconitate hydratase 2 / 2-methylisocitrate dehydratase: P0M04_19740.
(3) cis-Aconitate <=> Isocitrate. Isocitrate <=> cis-Aconitate + H2O (R01900, EC 4.2.1.3). Catalysed by aconitate hydratase: acnA; aconitate hydratase 2 / 2-methylisocitrate dehydratase: P0M04_19740.
(4) Isocitrate => Glyoxylate. Isocitrate <=> Succinate + Glyoxylate (R00479, EC 4.1.3.1). Catalysed by isocitrate/methylisocitrate lyase: aceA (P0M04_19110), P0M04_20175.
(5) Acetyl-CoA + Glyoxylate <=> (S)-Malate. (S)-Malate + CoA <=> Acetyl-CoA + H2O + Glyoxylate (R00472, EC 2.3.3.9). Catalysed by malate synthase: aceB (P0M04_27485).
(6) (S)-Malate <=> Oxaloacetate. (S)-Malate + NAD+ <=> Oxaloacetate + NADH + H+ (R00342, EC 1.1.1.37). Catalysed by malate dehydrogenase: P0M04_17160.

[Further reactions]
- Acetyl-CoA => Acetoacetyl-CoA. 2 Acetyl-CoA <=> CoA + Acetoacetyl-CoA (R00238, EC 2.3.1.9). Catalysed by acetyl-CoA C-acetyltransferase: P0M04_08520, P0M04_09660, P0M04_09695, P0M04_22200.
- Acetoacetyl-CoA => (R)-3-Hydroxybutanoyl-CoA. (R)-3-Hydroxybutanoyl-CoA + NADP+ <=> Acetoacetyl-CoA + NADPH + H+ (R01977, EC 1.1.1.36). Catalysed by acetoacetyl-CoA reductase: phbB (P0M04_08515), phbB (P0M04_32090).
- 2-Phosphoglycolate => Glycolate. 2-Phosphoglycolate + H2O <=> Glycolate + Orthophosphate (R01334, EC 3.1.3.18). Catalysed by phosphoglycolate phosphatase: P0M04_05165, P0M04_05420, P0M04_10370, P0M04_14980.
- Glycolate + Oxygen <=> Glyoxylate + Hydrogen peroxide (R00475, EC 1.1.3.15). Catalysed by glycolate dehydrogenase FAD-linked subunit: P0M04_04080, P0M04_05855; glycolate dehydrogenase FAD-binding subunit: glcE (P0M04_04075), glcE (P0M04_05850); glycolate dehydrogenase iron-sulfur subunit: glcF (P0M04_04070), glcF (P0M04_05845).
- Hydrogen peroxide => Oxygen. 2 Hydrogen peroxide <=> Oxygen + 2 H2O (R00009, EC 1.11.1.6). Catalysed by catalase: P0M04_05345, P0M04_10095.
- Glyoxylate + L-Glutamate => 2-Oxoglutarate + Glycine. Glycine + 2-Oxoglutarate <=> Glyoxylate + L-Glutamate (R00372, EC 2.6.1.-). Catalysed by 2-aminoadipate transaminase: P0M04_18720.
- Glyoxylate => Glycine. L-Alanine + Glyoxylate <=> Pyruvate + Glycine (R00369, EC 2.6.1.-). Catalysed by 2-aminoadipate transaminase: P0M04_18720.
- Glycine => L-Serine. 5,10-Methylenetetrahydrofolate + Glycine + H2O <=> Tetrahydrofolate + L-Serine (R00945, EC 2.1.2.1). Catalysed by glycine hydroxymethyltransferase: P0M04_32510.
- Hydroxypyruvate => D-Glycerate. D-Glycerate + NAD+ <=> Hydroxypyruvate + NADH + H+ (R01388, EC 1.1.1.29, 1.1.1.81). Catalysed by glycerate dehydrogenase: P0M04_28530; glyoxylate/hydroxypyruvate reductase: P0M04_09455, P0M04_16355.
- Hydroxypyruvate => D-Glycerate. D-Glycerate + NADP+ <=> Hydroxypyruvate + NADPH + H+ (R01392, EC 1.1.1.79, 1.1.1.81). Catalysed by glyoxylate/hydroxypyruvate reductase: P0M04_09455, P0M04_16355.
- Glycine => Ammonia. Glycine + Tetrahydrofolate + NAD+ <=> 5,10-Methylenetetrahydrofolate + Ammonia + CO2 + NADH + H+ (R01221, EC 1.4.1.27). Catalysed by glycine cleavage system P protein (glycine dehydrogenase): gcvP (P0M04_21610); dihydrolipoyl dehydrogenase: P0M04_09975, lpdA (P0M04_14275), lpdA (P0M04_17405), lpdA (P0M04_25715); glycine cleavage system T protein (aminomethyltransferase): gcvT (P0M04_21620); glycine cleavage system H protein: gcvH (P0M04_21615).
- Glyoxylate => 2-Hydroxy-3-oxopropanoate. 2 Glyoxylate <=> 2-Hydroxy-3-oxopropanoate + CO2 (R00013, EC 4.1.1.47). Catalysed by tartronate-semialdehyde synthase: gcl (P0M04_23045).
- Formate <=> CO2. Formate + NAD+ <=> H+ + CO2 + NADH (R00519, EC 1.17.1.9). Catalysed by formate dehydrogenase major subunit: fdhF (P0M04_13625), P0M04_20385; formate dehydrogenase iron-sulfur subunit: fdh3B (P0M04_20390); formate dehydrogenase subunit gamma: P0M04_20400; formate dehydrogenase beta subunit: P0M04_13620.
- Glycolate <=> Glyoxylate. Glycolate + NADP+ <=> Glyoxylate + NADPH + H+ (R00465, EC 1.1.1.79). Catalysed by glyoxylate/hydroxypyruvate reductase: P0M04_09455, P0M04_16355.
- Glycolate => Glyoxylate. Glycolate + Acceptor <=> Glyoxylate + Reduced acceptor (R00476, EC 1.1.99.14). Catalysed by glycolate dehydrogenase FAD-linked subunit: P0M04_04080, P0M04_05855; glycolate dehydrogenase FAD-binding subunit: glcE; glycolate dehydrogenase iron-sulfur subunit: glcF.
- Glycolate <=> Glyoxylate. Glycolate + NAD+ <=> Glyoxylate + NADH + H+ (R00717, EC 1.1.1.29). Catalysed by glycerate dehydrogenase: P0M04_28530.
- L-Glutamate => L-Glutamine. ATP + L-Glutamate + Ammonia <=> ADP + Orthophosphate + L-Glutamine (R00253, EC 6.3.1.2). Catalysed by glutamine synthetase: P0M04_11590, P0M04_11620.
- Hydroxypyruvate <=> 2-Hydroxy-3-oxopropanoate (R01394, EC 5.3.1.22). Catalysed by hydroxypyruvate isomerase: hyi (P0M04_23050), hyi (P0M04_32070).
- D-Glycerate <=> 2-Hydroxy-3-oxopropanoate. D-Glycerate + NAD+ <=> 2-Hydroxy-3-oxopropanoate + NADH + H+ (R01745, EC 1.1.1.60). Catalysed by 2-hydroxy-3-oxopropionate reductase: P0M04_10710, P0M04_23055.
- D-Glycerate <=> 2-Hydroxy-3-oxopropanoate. D-Glycerate + NADP+ <=> 2-Hydroxy-3-oxopropanoate + NADPH + H+ (R01747, EC 1.1.1.60). Catalysed by 2-hydroxy-3-oxopropionate reductase: P0M04_10710, P0M04_23055.
- D-Glycerate => 2-Phospho-D-glycerate. D-Glycerate + ATP <=> 2-Phospho-D-glycerate + ADP (R08572, EC 2.7.1.165). Catalysed by glycerate 2-kinase: P0M04_27875; glycerate 2-kinase: P0M04_19680, P0M04_23060.
- Acetate => Acetyl-CoA. ATP + Acetate + CoA <=> AMP + Diphosphate + Acetyl-CoA (R00235, EC 6.2.1.1). Catalysed by acetyl-CoA synthetase: acs (P0M04_01840), P0M04_20430.
- 4-Hydroxy-2-oxoglutarate <=> Pyruvate + Glyoxylate (R00470, EC 4.1.3.42). Catalysed by 2-dehydro-3-deoxyphosphogluconate aldolase / (4S)-4-hydroxy-2-oxoglutarate aldolase: eda (P0M04_15655).
- N-Formylderivatives => Formate. N-Formyl-L-glutamate + H2O <=> Formate + L-Glutamate (R00525, EC 3.5.1.68). Catalysed by N-formylglutamate deformylase: hutG (P0M04_12225).
- N-Formylderivatives => Formate. 10-Formyltetrahydrofolate + H2O <=> Formate + Tetrahydrofolate (R00944, EC 3.5.1.10). Catalysed by formyltetrahydrofolate deformylase: purU (P0M04_31940).
- meso-Tartaric acid <=> 2-Hydroxy-3-oxosuccinate. meso-Tartaric acid + NAD+ <=> 2-Hydroxy-3-oxosuccinate + NADH + H+ (R02545, EC 1.1.1.93). Catalysed by tartrate dehydrogenase/decarboxylase / D-malate dehydrogenase: P0M04_16255, P0M04_17695, P0M04_19670.
- (R,R)-Tartaric acid <=> 2-Hydroxy-3-oxosuccinate. (R,R)-Tartaric acid + NAD+ <=> 2-Hydroxy-3-oxosuccinate + NADH + H+ (R06180, EC 1.1.1.93). Catalysed by tartrate dehydrogenase/decarboxylase / D-malate dehydrogenase: P0M04_16255, P0M04_17695, P0M04_19670.

[Compounds on the reference map, across all species]
Oxygen; CO2; Ammonia; Pyruvate; Acetyl-CoA; L-Glutamate; 2-Oxoglutarate; Hydrogen peroxide; Acetate; Oxaloacetate; Glycine; Succinate; Glyoxylate; Formate; L-Glutamine; L-Serine; Succinyl-CoA; Propanoyl-CoA; Glycerone phosphate; Butanoyl-CoA; (S)-Malate; Citrate; Glycolate; Hydroxypyruvate; 3-Phospho-D-glycerate; Oxalate; D-Glycerate; Glycolaldehyde; Isocitrate; Oxalyl-CoA; Acetoacetyl-CoA; cis-Aconitate; meso-Tartaric acid; 2-Phospho-D-glycerate; (S)-Methylmalonyl-CoA; Formyl-CoA; Crotonoyl-CoA; Pentanoyl-CoA; (R,R)-Tartaric acid; Dihydroxyfumarate; 2-Phosphoglycolate; 4-Hydroxy-2-oxoglutarate; 2-Hydroxy-3-oxopropanoate; D-Ribulose 1,5-bisphosphate; (R)-Methylmalonyl-CoA; Ethylene glycol; Mesaconate; 3-Ethylmalate; 3-Oxalomalate; 3-Propylmalate; Formyl phosphate; 2-Hydroxy-3-oxoadipate; 2-Hydroxy-3-oxosuccinate; trans-2,3-Epoxysuccinate; (R)-3-Hydroxybutanoyl-CoA; L-threo-3-Methylaspartate; L-Malyl-CoA; L-erythro-3-Methylmalyl-CoA; 2-Methylfumaryl-CoA; N-Formylderivatives; (2S)-Ethylmalonyl-CoA; (2S)-Methylsuccinyl-CoA; (2R)-Ethylmalonyl-CoA; D-Ribulose 1-phosphate

[Modules complete in this genome]
- Glyoxylate cycle (M00012)
- Glycine cleavage system (M00621)

[Related pathways]
- Glycolysis / Gluconeogenesis; Citrate cycle (TCA cycle); Pentose phosphate pathway; Ascorbate and aldarate metabolism; Fatty acid degradation; Purine metabolism; Alanine, aspartate and glutamate metabolism; Glycine, serine and threonine metabolism; Pyruvate metabolism; Carbon fixation by Calvin cycle; Vitamin B6 metabolism; Nitrogen metabolism
